# Cysteine and methionine metabolism - Candidatus Kirkpatrickella diaphorinae
KEGG pathway kdp00270
Organism: Candidatus Kirkpatrickella diaphorinae (Prokaryotes > Bacteria > Alphaproteobacteria > Kirkpatrickella)
Genes are placed on KEGG's reference pathway by orthology. The organism may not use every step.
Class: Metabolism > Amino acid metabolism

Cysteine biosynthesis, serine => cysteine (module M00021, complete in this genome):
(1) L-Serine <=> O-Acetyl-L-serine. L-Serine + Acetyl-CoA <=> O-Acetyl-L-serine + CoA (R00586, EC 2.3.1.30). Catalysed by serine O-acetyltransferase: cysE (N5W20_07675).
(2) O-Acetyl-L-serine + Hydrogen sulfide => L-Cysteine. O-Acetyl-L-serine + Hydrogen sulfide <=> L-Cysteine + Acetate (R00897, EC 2.5.1.47). Catalysed by cysteine synthase: N5W20_06430, cysK (N5W20_08690).

Methionine biosynthesis, aspartate => homoserine => methionine (module M00017, partly present):
(1) L-Aspartate => 4-Phospho-L-aspartate. ATP + L-Aspartate <=> ADP + 4-Phospho-L-aspartate (R00480, EC 2.7.2.4). Catalysed by aspartate kinase: N5W20_02615.
(2) 4-Phospho-L-aspartate => L-Aspartate 4-semialdehyde. L-Aspartate 4-semialdehyde + Orthophosphate + NADP+ <=> 4-Phospho-L-aspartate + NADPH + H+ (R02291, EC 1.2.1.11). Catalysed by aspartate-semialdehyde dehydrogenase: N5W20_07405.
(3) L-Aspartate 4-semialdehyde <=> L-Homoserine. L-Homoserine + NAD+ <=> L-Aspartate 4-semialdehyde + NADH + H+ (R01773, EC 1.1.1.3). Catalysed by homoserine dehydrogenase: N5W20_07285. Alternatively: L-Homoserine + NADP+ <=> L-Aspartate 4-semialdehyde + NADPH + H+ (R01775, EC 1.1.1.3). Catalysed by homoserine dehydrogenase: N5W20_07285.
(4) L-Homoserine <=> O-Succinyl-L-homoserine. Succinyl-CoA + L-Homoserine <=> CoA + O-Succinyl-L-homoserine (R01777, EC 2.3.1.46). Catalysed by homoserine O-acetyltransferase/O-succinyltransferase: N5W20_03405.
(5) O-Succinyl-L-homoserine => L-Cystathionine. Reaction R03260. No gene is listed for this step.
(6) From the product of step 3: L-Homoserine => O-Phospho-L-homoserine. Reaction R01771. No gene is listed for this step.
(7) O-Phospho-L-homoserine => L-Cystathionine. Reaction R13363. No gene is listed for this step.
(8) L-Cystathionine => L-Homocysteine. L-Cystathionine + H2O <=> L-Homocysteine + Ammonia + Pyruvate (R01286, EC 4.4.1.13). Catalysed by cysteine-S-conjugate beta-lyase: metC (N5W20_02465).
(9) L-Homocysteine => L-Methionine. 5-Methyltetrahydrofolate + L-Homocysteine <=> Tetrahydrofolate + L-Methionine (R00946, EC 2.1.1.13). Catalysed by 5-methyltetrahydrofolate--homocysteine methyltransferase: metH (N5W20_00355). Alternatively: 5-Methyltetrahydropteroyltri-L-glutamate + L-Homocysteine <=> Tetrahydropteroyltri-L-glutamate + L-Methionine (R04405, EC 2.1.1.14). Catalysed by 5-methyltetrahydropteroyltriglutamate--homocysteine methyltransferase: metE (N5W20_00680).

Methionine degradation (module M00035, partly present):
(1) L-Methionine => S-Adenosyl-L-methionine. Orthophosphate + Diphosphate + S-Adenosyl-L-methionine <=> ATP + L-Methionine + H2O (R00177, EC 2.5.1.6). Catalysed by S-adenosylmethionine synthetase: metK (N5W20_08105).
(2) S-Adenosyl-L-methionine => S-Adenosyl-L-homocysteine. Reaction R04858. No gene is listed for this step.
(3) S-Adenosyl-L-homocysteine => L-Homocysteine. S-Adenosyl-L-homocysteine + H2O <=> Adenosine + L-Homocysteine (R00192, EC 3.13.2.1). Catalysed by adenosylhomocysteinase: ahcY (N5W20_00075).
(4) L-Serine + L-Homocysteine => L-Cystathionine. Reaction R01290. No gene is listed for this step.

Further reactions:
S-Adenosyl-L-methionine => S-Adenosylmethioninamine. S-Adenosyl-L-methionine + H+ <=> S-Adenosylmethioninamine + CO2 (R00178, EC 4.1.1.50). Catalysed by S-adenosylmethionine decarboxylase: speD (N5W20_08825).
S-Adenosylmethioninamine => 5'-Methylthioadenosine. S-Adenosylmethioninamine + Putrescine <=> 5'-Methylthioadenosine + Spermidine (R01920, EC 2.5.1.16). Catalysed by spermidine synthase: speE (N5W20_08830).
5'-Methylthioadenosine => S-Methyl-5-thio-D-ribose 1-phosphate. 5'-Methylthioadenosine + Orthophosphate <=> Adenine + S-Methyl-5-thio-D-ribose 1-phosphate (R01402, EC 2.4.2.28). Catalysed by 5'-methylthioadenosine phosphorylase: N5W20_04540; purine-nucleoside/S-methyl-5'-thioadenosine phosphorylase / adenosine deaminase: pgeF (N5W20_00190).
L-Homoserine => O-Acetyl-L-homoserine. Acetyl-CoA + L-Homoserine <=> CoA + O-Acetyl-L-homoserine (R01776, EC 2.3.1.31). Catalysed by homoserine O-acetyltransferase/O-succinyltransferase: N5W20_03405.
2-Oxobutanoate <=> (S)-2-Aminobutanoate. (S)-2-Aminobutanoate + 2-Oxoglutarate <=> 2-Oxobutanoate + L-Glutamate (R10991, EC 2.6.1.42). Catalysed by branched-chain amino acid aminotransferase: N5W20_09270, N5W20_00285.
(S)-2-Aminobutanoate => gamma-L-Glutamyl-L-2-aminobutyrate. ATP + L-Glutamate + (S)-2-Aminobutanoate <=> ADP + Orthophosphate + gamma-L-Glutamyl-L-2-aminobutyrate (R10993, EC 6.3.2.2). Catalysed by glutamate---cysteine ligase: N5W20_04215.
gamma-L-Glutamyl-L-2-aminobutyrate => Ophthalmate. ATP + gamma-L-Glutamyl-L-2-aminobutyrate + Glycine <=> ADP + Orthophosphate + Ophthalmate (R10994, EC 6.3.2.3). Catalysed by glutathione synthase: gshB (N5W20_04715).
O-Succinyl-L-homoserine => L-Homocysteine. O-Succinyl-L-homoserine + Hydrogen sulfide <=> L-Homocysteine + Succinate (R01288, EC 2.5.1.-). Catalysed by O-succinylhomoserine sulfhydrylase: metZ (N5W20_05520).
L-Cysteine <=> Pyruvate. L-Cysteine + H2O <=> Hydrogen sulfide + Pyruvate + Ammonia (R00782, EC 4.4.1.13). Catalysed by cysteine-S-conjugate beta-lyase: metC.
3-Sulfino-L-alanine => 3-Sulfinylpyruvate. 3-Sulfino-L-alanine + 2-Oxoglutarate <=> 3-Sulfinylpyruvate + L-Glutamate (R02619, EC 2.6.1.1). Catalysed by aspartate aminotransferase: N5W20_01900, N5W20_01905.
L-Cysteine <=> Mercaptopyruvate. L-Cysteine + 2-Oxoglutarate <=> Mercaptopyruvate + Glutamate (R00896, EC 2.6.1.1). Catalysed by aspartate aminotransferase: N5W20_01900, N5W20_01905.
L-Cysteate <=> 3-Sulfopyruvate. L-Cysteate + 2-Oxoglutarate <=> 3-Sulfopyruvate + L-Glutamate (R02433, EC 2.6.1.1). Catalysed by aspartate aminotransferase: N5W20_01900, N5W20_01905.
L-Cystine => Thiocysteine. L-Cystine + H2O <=> Pyruvate + Ammonia + Thiocysteine (R02408, EC 4.4.1.13). Catalysed by cysteine-S-conjugate beta-lyase: metC.
O-Phospho-L-serine <=> 3-Phosphonooxypyruvate. O-Phospho-L-serine + 2-Oxoglutarate <=> 3-Phosphonooxypyruvate + L-Glutamate (R04173, EC 2.6.1.52). Catalysed by phosphoserine aminotransferase: N5W20_00315.
3-Phosphonooxypyruvate <=> 3-Phospho-D-glycerate. 3-Phospho-D-glycerate + NAD+ <=> 3-Phosphonooxypyruvate + NADH + H+ (R01513, EC 1.1.1.95). Catalysed by D-3-phosphoglycerate dehydrogenase / 2-oxoglutarate reductase: serA (N5W20_02475).
O-Phospho-L-serine => L-Cysteine. O-Phospho-L-serine + Hydrogen sulfide <=> L-Cysteine + Orthophosphate (R07274, EC 2.5.1.47). Catalysed by cysteine synthase: N5W20_06430, cysK.

Modules complete in this genome:
Cysteine biosynthesis, serine => cysteine (M00021)
